Folate transport and metabolism - Saccharolobus solfataricus P2
KEGG pathway sso04981
Organism: Saccharolobus solfataricus P2 (Prokaryotes > Archaea > Thermoproteota > Saccharolobus)
Derived from the reference map by orthology, which does not show that the pathway is active here.
Class: Organismal Systems > Digestive system

Genes
SSO0456: Conserved hypothetical protein [K01934; EC 6.3.3.2]
glyA (SSO0530): Serine hydroxymethyltransferase (glyA) [K00600; EC 2.1.2.1]
